# Thiamine metabolism - Tatumella ptyseos
KEGG pathway tpty00730
Organism: Tatumella ptyseos (Prokaryotes > Bacteria > Enterobacteria > Tatumella)
Projected from a reference pathway through KEGG orthologs, so not all of it need apply to this organism.
Class: Metabolism > Metabolism of cofactors and vitamins

Thiamine biosynthesis, prokaryotes, AIR (+ DXP/tyrosine) => TMP/TPP (module M00127, complete in this genome)
Step 1: Sulfur-carrier protein => Adenylyl-[sulfur-carrier protein]. Sulfur-carrier protein + ATP <=> Adenylyl-[sulfur-carrier protein] + Diphosphate (R07459, EC 2.7.7.73). Catalysed by sulfur carrier protein ThiS adenylyltransferase: thiF (NCTC11468_00196).
Step 2: Adenylyl-[sulfur-carrier protein] => Thiocarboxy-[sulfur-carrier protein]. [Enzyme]-S-sulfanylcysteine + Adenylyl-[sulfur-carrier protein] + Reduced acceptor <=> AMP + Thiocarboxy-[sulfur-carrier protein] + [Enzyme]-cysteine + Acceptor (R07461, EC 2.8.1.4). Catalysed by tRNA uracil 4-sulfurtransferase: thiI (NCTC11468_01046).
Step 3: New starting compound: L-Tyrosine => Iminoglycine. L-Tyrosine + S-Adenosyl-L-methionine + Reduced acceptor <=> Iminoglycine + 4-Cresol + 5'-Deoxyadenosine + L-Methionine + Acceptor (R10246, EC 4.1.99.19). Catalysed by 2-iminoacetate synthase: thiH_1 (NCTC11468_00192).
Step 4: 1-Deoxy-D-xylulose 5-phosphate + Iminoglycine + Thiocarboxy-[sulfur-carrier protein] => 2-[(2R,5Z)-2-Carboxy-4-methylthiazol-5(2H)-ylidene]ethyl phosphate. 1-Deoxy-D-xylulose 5-phosphate + Iminoglycine + Thiocarboxy-[sulfur-carrier protein] <=> 2-[(2R,5Z)-2-Carboxy-4-methylthiazol-5(2H)-ylidene]ethyl phosphate + Sulfur-carrier protein + 2 H2O (R10247, EC 2.8.1.10). Catalysed by thiazole synthase: thiG (NCTC11468_00194).
Step 5: 2-[(2R,5Z)-2-Carboxy-4-methylthiazol-5(2H)-ylidene]ethyl phosphate => 2-(2-Carboxy-4-methylthiazol-5-yl)ethyl phosphate. Reaction R09977. No gene is listed for this step.
Step 6: New starting compound: Aminoimidazole ribotide => 4-Amino-2-methyl-5-(phosphooxymethyl)pyrimidine. Aminoimidazole ribotide + S-Adenosyl-L-methionine <=> 4-Amino-2-methyl-5-(phosphooxymethyl)pyrimidine + 5'-Deoxyadenosine + L-Methionine + Formate + CO (R03472, EC 4.1.99.17). Catalysed by phosphomethylpyrimidine synthase: thiC_1 (NCTC11468_00198).
Step 7: 4-Amino-2-methyl-5-(phosphooxymethyl)pyrimidine => 4-Amino-5-hydroxymethyl-2-methylpyrimidine diphosphate. ATP + 4-Amino-2-methyl-5-(phosphooxymethyl)pyrimidine <=> ADP + 4-Amino-5-hydroxymethyl-2-methylpyrimidine diphosphate (R04509, EC 2.7.4.7). Catalysed by hydroxymethylpyrimidine/phosphomethylpyrimidine kinase: thiD (NCTC11468_00555).
Step 8: 4-Amino-5-hydroxymethyl-2-methylpyrimidine diphosphate + 2-(2-Carboxy-4-methylthiazol-5-yl)ethyl phosphate => Thiamin monophosphate. 4-Amino-5-hydroxymethyl-2-methylpyrimidine diphosphate + 2-(2-Carboxy-4-methylthiazol-5-yl)ethyl phosphate <=> Thiamin monophosphate + Diphosphate + CO2 (R10712, EC 2.5.1.3). Catalysed by thiamine-phosphate pyrophosphorylase: thiE (NCTC11468_00197).
Step 9: Thiamin monophosphate => Thiamin diphosphate. ATP + Thiamin monophosphate <=> ADP + Thiamin diphosphate (R00617, EC 2.7.4.16). Catalysed by thiamine-monophosphate kinase: thiL (NCTC11468_01040).

Thiamine salvage pathway, HMP/HET => TMP (module M00899, partly present)
Step 1: 5-(2-Hydroxyethyl)-4-methylthiazole => 4-Methyl-5-(2-phosphooxyethyl)thiazole. Reaction R04448. No gene is listed for this step.
Step 2: New starting compound: 4-Amino-5-hydroxymethyl-2-methylpyrimidine => 4-Amino-2-methyl-5-(phosphooxymethyl)pyrimidine. ATP + 4-Amino-5-hydroxymethyl-2-methylpyrimidine <=> ADP + 4-Amino-2-methyl-5-(phosphooxymethyl)pyrimidine (R03471, EC 2.7.1.49). Catalysed by hydroxymethylpyrimidine/phosphomethylpyrimidine kinase: thiD.
Step 3: 4-Amino-2-methyl-5-(phosphooxymethyl)pyrimidine => 4-Amino-5-hydroxymethyl-2-methylpyrimidine diphosphate. Reaction R04509 (thiD), as in step 7 of module M00127.
Step 4: 4-Amino-5-hydroxymethyl-2-methylpyrimidine diphosphate + 4-Methyl-5-(2-phosphooxyethyl)thiazole => Thiamin monophosphate. 4-Amino-5-hydroxymethyl-2-methylpyrimidine diphosphate + 4-Methyl-5-(2-phosphooxyethyl)thiazole <=> Diphosphate + Thiamin monophosphate (R03223, EC 2.5.1.3). Catalysed by thiamine-phosphate pyrophosphorylase: thiE.

Further reactions
- Thiamin monophosphate => Thiamine. Thiamin monophosphate + H2O <=> Thiamine + Orthophosphate (R02135, EC 3.1.3.100). Catalysed by ribosome biogenesis GTPase / thiamine phosphate phosphatase: rsgA (NCTC11468_03289).
- Thiamin diphosphate => Thiamin monophosphate. Thiamin diphosphate + H2O <=> Thiamin monophosphate + Orthophosphate (R00615, EC 3.6.1.-). Catalysed by ribosome biogenesis GTPase / thiamine phosphate phosphatase: rsgA.
- Thiamin diphosphate => Thiamin triphosphate. Thiamin diphosphate + ADP <=> Thiamin triphosphate + AMP (R11319, EC 2.7.4.3). Catalysed by adenylate kinase: adk (NCTC11468_01103).
- Thiamine => Thiamin monophosphate. ATP + Thiamine <=> ADP + Thiamin monophosphate (R02134, EC 2.7.1.89). Catalysed by thiamine kinase: thiK (NCTC11468_01515).
- D-Glyceraldehyde 3-phosphate + Pyruvate => 1-Deoxy-D-xylulose 5-phosphate. Pyruvate + D-Glyceraldehyde 3-phosphate <=> 1-Deoxy-D-xylulose 5-phosphate + CO2 (R05636, EC 2.2.1.7). Catalysed by 1-deoxy-D-xylulose-5-phosphate synthase: dxs (NCTC11468_01042).
- [Enzyme]-cysteine + L-Cysteine => [Enzyme]-S-sulfanylcysteine. [Enzyme]-cysteine + L-Cysteine <=> [Enzyme]-S-sulfanylcysteine + L-Alanine (R07460, EC 2.8.1.7). Catalysed by cysteine desulfurase: iscS (NCTC11468_02809).

Modules complete in this genome
- Thiamine biosynthesis, prokaryotes, AIR (+ DXP/tyrosine) => TMP/TPP (M00127)
